EMBL GEMs Deinococcus radiodurans R1: Lipids
Organism: Deinococcus radiodurans R1
6 reactions and 4 genes.
The model file names no subsystems; reactions are grouped by the subsystem or pathway that their identifiers have in BiGG, VMH, KEGG or MetaCyc, so a group may be only a fragment of its pathway.

reaction | equation | compartment | EC | gene rule | PMID
Acetyl CoA C acyltransferase  decanoyl CoA | Acetyl-CoA + Decanoyl CoA ⇌ 3-Oxododecanoyl-CoA + Coenzyme A | cytosol | 2.3.1.16 | NP_296200.1 | -
Acetyl CoA C acyltransferase  dodecanoyl CoA | Acetyl-CoA + Dodecanoyl CoA n C120CoA ⇌ 3-Oxotetradecanoyl-CoA + Coenzyme A | cytosol | - | NP_296200.1 | -
Acyl CoA dehydrogenase  2 methylbutnoyl CoA | O2 + 2 2-Methylbutanoyl-CoA → 2 H2O + 2 Trans-2-Methylbut-2-enoyl-CoA | cytosol | 1.3.99.2 | NP_295042.1 | -
Acyl CoA dehydrogenase  decanoyl CoA | Nicotinamide adenine dinucleotide + Decanoyl CoA ⇌ Trans-Dec-2-enoyl-CoA + H+ + Nicotinamide adenine dinucleotide - reduced | cytosol | 1.1.1, 1.3.99.3 | NP_294979.1 | -
Acyl CoA dehydrogenase  dodecanoyl CoA | Nicotinamide adenine dinucleotide + Dodecanoyl CoA n C120CoA ⇌ H+ + Nicotinamide adenine dinucleotide - reduced + Trans Dodec 2 enoyl CoA | cytosol | - | NP_294979.1 | -
3 hydroxyacyl CoA dehydrogenase | Nicotinamide adenine dinucleotide + 3-Hydroxy-2-methylpropanoate → H+ + Nicotinamide adenine dinucleotide - reduced + S Methylmalonate semialdehyde | cytosol | - | NP_296197.1 | -